# Burkholderia thailandensis 2003015869

Carbohydrate-active enzymes of this genome, by CAZy family (locus or protein name [GenBank protein]).
Taxonomy ID: 57975
Lineage: cellular organisms; Bacteria; Pseudomonadati; Pseudomonadota; Betaproteobacteria; Burkholderiales; Burkholderiaceae; Burkholderia; pseudomallei group
Glycoside Hydrolases (GH) in 35 proteins; GlycosylTransferases (GT) in 74 proteins; Carbohydrate Esterases (CE) in 4 proteins; Auxiliary Activitys (AA) in 2 proteins; Carbohydrate-Binding Modules (CBM) in 10 proteins

GH2 (1): DR62_1728 [AIP61603.1]
GH3 (3): DR62_117 [AIP62175.1]; DR62_5678 [AIP65187.1]; DR62_2576 [AIP63783.2]
GH8 (1): DR62_5739 [AIP67023.2]
GH15 (1): DR62_2197 [AIP64696.1]
GH15+CBM20 (1): DR62_5130 (CgA) [AIP65298.1]
GH18+CBM5+CBM5 (1): DR62_2834 [AIP64267.1]
GH20 (1): DR62_1645 (ChB) [AIP63918.1]
GH23 (3): DR62_5555 [AIP65072.1]; DR62_334 [AIP62450.1]; DR62_1424 [AIP64039.1]
GH23+CBM50+CBM50 (1): DR62_2457 [AIP62922.1]
GH24 (3): DR62_4466 [AIP65239.1]; DR62_283 [AIP62044.1]; DR62_2514 [AIP63220.1]
GH32 (1): DR62_4331 [AIP67004.2]
GH37 (1): DR62_4200 [AIP66408.1]
GH39 (2): DR62_5307 [AIP65250.1]; DR62_2634 [AIP63504.1]
GH68 (1): DR62_4330 [AIP66153.2]
GH73 (2): DR62_1439 (FlgJ) [AIP63951.1]; DR62_5097 [AIP66745.1]
GH92 (1): DR62_5148 [AIP65038.2]
GH102 (1): DR62_773 [AIP63410.2]
GH103 (1): DR62_204 [AIP64241.1]
GH171 (1): DR62_3461 [AIP65009.2]
GH176 (1): DR62_4220 [AIP66948.1]
GHnc (4): DR62_3386 [AIP65777.1]; DR62_1194 [AIP63636.1]; DR62_1039 [AIP63243.1]; DR62_3080 [AIP61714.1]
GT1 (2): DR62_4336 [AIP65142.1]; DR62_07445 [AJT48889.1]
GT2 (17): DR62_394 [AIP63138.1]; DR62_4762 [AIP66038.1]; DR62_4433 [AIP65210.1]; DR62_5260 [AIP65652.1]; DR62_4780 [AIP65749.1]; DR62_5468 [AIP66023.1]; DR62_3262 [AIP62928.1]; DR62_404 [AIP63777.1]; DR62_4430 [AIP66523.1]; DR62_4334 [AIP66639.1]; DR62_403 [AIP64586.1]; DR62_5744 [AIP67162.2]; DR62_5134 [AIP66773.2]; DR62_07440 [AJT48888.1]; DR62_3044 [AIP61585.1]; DR62_2215 [AIP64798.1]; DR62_401 [AIP64423.1]
GT2+GT2 (1): DR62_402 [AIP61574.1]
GT2+GTnc (1): DR62_5057 [AIP65620.2]
GT4 (17): DR62_5472 [AIP65523.1]; DR62_5471 [AIP66222.1]; DR62_541 (fragment) [AIP63634.1]; DR62_395 [AIP63037.1]; DR62_2210 [AIP63261.1]; DR62_2213 [AIP63486.1]; DR62_97 [AIP63830.1]; DR62_1721 [AIP64844.1]; DR62_1724 [AIP64133.1]; DR62_1076 [AIP64031.1]; DR62_536 (fragment) [AIP61632.1]; DR62_05870 [AJT48625.1]; DR62_503 [AIP64713.2]; DR62_05875 [AJT48626.1]; DR62_1737 [AIP64691.2]; DR62_3071 [AIP62780.1]; DR62_2292 [AIP61845.1]
GT4+GT4 (1): DR62_5650 [AIP65598.1]
GT5 (1): DR62_3974 (GlgA) [AIP66491.1]
GT9 (6): DR62_391 (RfaC) [AIP64779.1]; DR62_1853 (RfaF) [AIP63414.1]; DR62_2211 [AIP63133.1]; DR62_2214 (RfaQ) [AIP62772.1]; DR62_07745 [AJT48928.1]; DR62_293 [AIP63176.1]
GT19 (1): DR62_3189 (LpxB) [AIP63006.1]
GT20 (2): DR62_99 (OtsA) [AIP64824.1]; DR62_2113 (OtsA) [AIP63546.1]
GT21 (2): DR62_88 [AIP64340.1]; DR62_1454 [AIP63186.1]
GT28 (1): DR62_746 [AIP63333.1]
GT30 (1): DR62_389 [AIP63748.1]
GT35 (1): DR62_3973 (GlgP) [AIP66086.1]
GT41 (1): DR62_1095 [AIP61890.2]
GT51 (6): DR62_693 (MtgA) [AIP63321.1]; DR62_3147 [AIP64670.1]; DR62_4663 [AIP66741.1]; DR62_4840 [AIP65130.1]; DR62_4032 (PbpC) [AIP65088.1]; DR62_933 [AIP64385.2]
GT60 (2): DR62_5043 (fragment) [AIP66586.1]; DR62_08075 [AJT48980.1]
GT83 (1): DR62_3041 [AIP62590.1]
GT104 (1): DR62_114 [AIP62945.1]
GT107+GT107 (1): DR62_542 (fragment) [AIP63739.1]
GT112 (1): DR62_3415 [AIP65582.1]
GT119 (2): DR62_747 [AIP63891.1]; DR62_1335 [AIP61942.1]
GT121 (1): DR62_2212 [AIP63440.1]
GTnc (3): DR62_5469 [AIP66933.1]; DR62_504 [AIP63593.1]; DR62_4432 [AIP66887.1]
CE4 (1): DR62_3163 [AIP63141.1]
CE9 (1): DR62_1641 (NagA) [AIP62023.1]
CE11 (2): DR62_521 [AIP62357.1]; DR62_739 [AIP63656.1]
AA10 (2): DR62_4381 [AIP66651.1]; DR62_1103 [AIP62509.1]
CBM48+GH13 (1): DR62_3975 [AIP66606.2]
CBM48+GH13+GH77 (1): DR62_3976 (GlgX) [AIP66076.1]
CBM50 (5): DR62_3066 [AIP62348.1]; DR62_3545 [AIP65664.1]; DR62_5591 [AIP65163.1]; DR62_2493 [AIP61927.1]; DR62_3011 [AIP63921.2]